Glycogen biosynthesis in Paracoccus gahaiensis

Class: Glycan biosynthesis. Proteins placed by automatic annotation (unreviewed entries).

Member: glucose-1-phosphate adenylyltransferase (EC 2.7.7.27). Genes: glgC (FA743_06545, A0A4U0RW08)
  alpha-D-glucose 1-phosphate + ATP + H(+) = ADP-alpha-D-glucose + diphosphate [RHEA:12120]
Member: starch synthase (EC 2.4.1.21). Genes: glgA (FA743_06550, A0A4U0RBK9)
  [(1->4)-alpha-D-glucosyl](n) + ADP-alpha-D-glucose = [(1->4)-alpha-D-glucosyl](n+1) + ADP + H(+) [RHEA:18189]
Other members. Genes: glgB (FA743_06540, A0A4U0RB85), glgB (FA743_15545, A0A4V5MV54)
